Glyoxylate cycle in Flavobacterium frigoris

Class: Carbohydrate metabolism. Proteins placed by automatic annotation (unreviewed entries).

Sub-pathway: (S)-malate from isocitrate
Step 2 of 2: malate synthase (EC 2.3.3.9). Genes: SAMN05444355_1073 (A0A1H9LDA4)
  glyoxylate + acetyl-CoA + H2O = (S)-malate + CoA + H(+) [RHEA:18181]
